Acetyl-CoA biosynthesis in Citrobacter rodentium ICC168

Class: Metabolic intermediate biosynthesis. Proteins placed by automatic annotation (unreviewed entries).

Sub-pathway: acetyl-CoA from acetate
Step 1 of 2: acetate kinase (EC 2.7.2.1). Genes: ackA (ROD_26981, D2TH35)
  acetate + ATP = acetyl phosphate + ADP [RHEA:11352]
Step 2 of 2: phosphate acetyltransferase (EC 2.3.1.8). Genes: pta (ROD_26991, D2TH36)
  acetyl-CoA + phosphate = acetyl phosphate + CoA [RHEA:19521]
